One subsystem of Gut microbiome atlas model msp_0717, a genome-scale metabolic model of unclassified Ruminococcus (metagenomic species pangenome msp_0717): 3 reactions.
The model file names no subsystems; reactions are grouped by the subsystem or pathway that their identifiers have in BiGG, VMH, KEGG or MetaCyc, so a group may be only a fragment of its pathway.

1. D-Fructose 6-phosphate:D-glyceraldehyde-3-phosphate glycolaldehyde, EC 2.2.1.1
   D-fructose-6-phosphate + Glyceraldehyde3-phosphate <-> D-Xylulose5-phosphate + D-Erythrose4-phosphate  (cytosol)

2. Sedoheptulose 1,7-bisphosphate D-glyceraldehyde-3-phosphate-lyase, EC 4.1.2.13
   Sedoheptulose 1,7-bisphosphate <-> Glycerone-phosphate + D-Erythrose4-phosphate  (cytosol)

3. ATP:D-ribulose-5-phosphate 1-phosphotransferase, EC 2.7.1.19
   ATP + D-Ribulose5-phosphate -> ADP + D-Ribulose 1,5-bisphosphate  (cytosol)

Subsystem: Carbon fixation in photosynthetic organisms